EMBL GEMs Chryseolinea serpens DSM 24574: Aromatic Compounds Degradation, B Ketoadipate pathway
Organism: Chryseolinea serpens DSM 24574
9 reactions and 8 genes.
The model file names no subsystems; reactions are grouped by the subsystem or pathway that their identifiers have in BiGG, VMH, KEGG or MetaCyc, so a group may be only a fragment of its pathway.

- ATP + CoA + Trans 4 Hydroxycinnamate => AMP + Diphosphate + P coumaroyl CoA C30H38N7O18P3S1 in the cytosol. 4-Coumarate:Coa Ligase (AMP-Forming) (EC 6.2.1.12), encoded by WP_084138267.1.
- H2O + P coumaroyl CoA C30H38N7O18P3S1 => Acetyl-CoA + 4-Hydroxybenzaldehyde in the cytosol. Enoyl CoA hydratasealdolase, no gene assigned.
- 4-Hydroxybenzoate + H+ + NADPH + O2 => H2O + NADP+ + 3,4-Dihydroxybenzoate in the cytosol. 4 hydroxybenzoate NADPHoxygen oxidoreductase  3 hydroxylating (EC 1.14.13.33), encoded by WP_073137526.1.
- O2 + 3,4-Dihydroxybenzoate => 2 H+ + Cis,cis-Butadiene-1,2,4-tricarboxylate in the cytosol. Protocatechuate 3 4 dioxygenase (EC 1.13.11.3), encoded by WP_073137532.1 and WP_073137534.1.
- H+ + Cis,cis-Butadiene-1,2,4-tricarboxylate => 4-Carboxymuconolactone in the cytosol. MUCCY kt (EC 5.5.1.2), encoded by WP_073137536.1.
- H+ + 4-Carboxymuconolactone => CO2 + 5-Oxo-4,5-dihydrofuran-2-acetate in the cytosol. 4CMLCL kt (EC 4.1.1.44), encoded by WP_073137530.1.
- H2O + 5-Oxo-4,5-dihydrofuran-2-acetate => H+ + 3-Oxoadipate in the cytosol. 3-oxoadipate enol-lactone hydrolase (EC 3.1.1.24), encoded by WP_073137528.1 or WP_073140654.1.
- ATP + CoA + Ferulate => AMP + Diphosphate + Feruloyl-CoA in the cytosol. Feruloyl coenzyme A synthetase  AMP forming (EC 6.2.1.34), encoded by WP_084138267.1.
- H2O + Feruloyl-CoA => Acetyl-CoA + Vanillin in the cytosol. Enoyl coa hydratasealdolase (EC 4.1.2.41), no gene assigned.

Genes: WP_084138267.1, WP_073137530.1, WP_073137526.1, WP_073137536.1, WP_073137528.1, WP_073140654.1, WP_073137532.1, WP_073137534.1